Phospholipid metabolism in Shimia abyssi

Class: Lipid metabolism. Proteins placed by automatic annotation (unreviewed entries).

Member: acyl phosphate:glycerol-3-phosphate acyltransferase (EC 2.3.1.275). Genes: plsY (CLV88_102111, A0A2P8FGY3)
  an acyl phosphate + sn-glycerol 3-phosphate = a 1-acyl-sn-glycero-3-phosphate + phosphate [RHEA:34075]
Member: phosphate acyltransferase (EC 2.3.1.274). Genes: plsX (CLV88_10121, A0A2P8FIR9)
  a fatty acyl-[ACP] + phosphate = an acyl phosphate + holo-[ACP] [RHEA:42292]
